Pathway: Tryptophan metabolism - Geotalea daltonii
KEGG pathway geo00380
Organism: Geotalea daltonii (Prokaryotes > Bacteria > Thermodesulfobacteriota > Geotalea)
Projected from a reference pathway through KEGG orthologs, so not all of it need apply to this organism.
Class: Metabolism > Amino acid metabolism

## Reactions
- L-Formylkynurenine => L-Kynurenine. L-Formylkynurenine + H2O <=> Formate + L-Kynurenine (R01959, EC 3.5.1.9). Catalysed by arylformamidase: Geob_1077.
- Formylanthranilate => Anthranilate. Formylanthranilate + H2O <=> Formate + Anthranilate (R00988, EC 3.5.1.9). Catalysed by arylformamidase: Geob_1077.
- 2-Oxoadipate => Glutaryl-CoA. 2-Oxoadipate + CoA + NAD+ <=> Glutaryl-CoA + CO2 + NADH + H+ (R01933, EC 1.2.1.-). Catalysed by dihydrolipoyl dehydrogenase: lpdA-1 (Geob_1950); 2-oxoglutarate dehydrogenase E2 component (dihydrolipoamide succinyltransferase): sucB (Geob_1949).
- Acetoacetyl-CoA => Acetyl-CoA. 2 Acetyl-CoA <=> CoA + Acetoacetyl-CoA (R00238, EC 2.3.1.9). Catalysed by acetyl-CoA C-acetyltransferase: bamN (Geob_0243).
- 5-Hydroxy-N-formylkynurenine => 5-Hydroxykynurenine. 5-Hydroxy-N-formylkynurenine + H2O <=> 5-Hydroxykynurenine + Formate (R04911, EC 3.5.1.9). Catalysed by arylformamidase: Geob_1077.
